Organism: Terrabacter aerolatus. Proteins placed by automatic annotation (unreviewed entries).

Sub-pathway: 7,8-diaminononanoate from 8-amino-7-oxononanoate (SAM route)
Step 1 of 1: adenosylmethionine--8-amino-7-oxononanoate transaminase (EC 2.6.1.62). Genes: bioA (TAE01_06410, A0A512CX83)
  (8S)-8-amino-7-oxononanoate + S-adenosyl-L-methionine = S-adenosyl-4-methylsulfanyl-2-oxobutanoate + (7R,8S)-7,8-diammoniononanoate [RHEA:16861]

Sub-pathway: biotin from 7,8-diaminononanoate
Step 1 of 2: dethiobiotin synthase (EC 6.3.3.3). Genes: bioD (TAE01_06390, A0A512CX82)
  (7R,8S)-7,8-diammoniononanoate + CO2 + ATP = (4R,5S)-dethiobiotin + ADP + phosphate + 3 H(+) [RHEA:15805]
Step 2 of 2: biotin synthase (EC 2.8.1.6). Genes: bioB (TAE01_06420, A0A512CX90)
  (4R,5S)-dethiobiotin + (sulfur carrier)-SH + 2 reduced [2Fe-2S]-[ferredoxin] + 2 S-adenosyl-L-methionine = (sulfur carrier)-H + biotin + 2 5'-deoxyadenosine + 2 L-methionine + 2 oxidized [2Fe-2S]-[ferredoxin] [RHEA:22060]

Pathway: biotin biosynthesis (cofactor biosynthesis) in Terrabacter aerolatus.
